Pathway: RNA polymerase - Anopheles merus
KEGG pathway amer03020
Organism: Anopheles merus (Eukaryotes > Animals > Insects > Diptera)
The steps and any description are KEGG's general ones. This genome's genes are matched to them by orthology.
Only part of this genome's gene assignments is listed here.
Class: Genetic Information Processing > Transcription

[Genes]
RpI1 (121598852): DNA-directed RNA polymerase I subunit RPA1 [K02999; EC 2.7.7.6]
RpI12 (121588911): DNA-directed RNA polymerase I subunit RPA12 [K03000]
RpI135 (121595453): DNA-directed RNA polymerase I subunit RPA2 [K03002; EC 2.7.7.6]
Polr1F (121598844): DNA-directed RNA polymerase I subunit RPA43 [K03004]
121596571: DNA-directed RNA polymerase I subunit RPA49 [K03005]
RpII215 (121595505): DNA-directed RNA polymerase II subunit RPB1 [K03006; EC 2.7.7.6]
Rpb10 (121598388): DNA-directed RNA polymerases I, II, and III subunit RPABC5 [K03007]
Rpb11 (121596859): DNA-directed RNA polymerase II subunit RPB11 [K03008]
Rpb12 (121598240): DNA-directed RNA polymerases I, II, and III subunit RPABC4 [K03009]
RpII140 (121588681): DNA-directed RNA polymerase II subunit RPB2 [K03010; EC 2.7.7.6]
121601963: DNA-directed RNA polymerase II subunit RPB3-like [K03011]
Rpb5 (121597778): DNA-directed RNA polymerases I, II, and III subunit RPABC1 [K03013]
RpII18 (121592415): DNA-directed RNA polymerases I, II, and III subunit RPABC2 [K03014]
Rpb7 (121589209): DNA-directed RNA polymerase II subunit RPB7 [K03015]
Rpb8 (121599692): DNA-directed RNA polymerases I, II, and III subunit RPABC3 [K03016]
RpII15 (121597315): DNA-directed RNA polymerase II subunit RPB9 [K03017]
Polr3A (121592472): DNA-directed RNA polymerase III subunit RPC1 [K03018; EC 2.7.7.6]
Polr3K (121592728): DNA-directed RNA polymerase III subunit RPC11 [K03019]
121596742: probable DNA-directed RNA polymerases I and III subunit RPAC2 [K03020]
RpIII128 (121595255): DNA-directed RNA polymerase III subunit RPC2 [K03021; EC 2.7.7.6]
Polr3H (121599293): DNA-directed RNA polymerase III subunit RPC8 [K03022]
Polr3C (121588816): DNA-directed RNA polymerase III subunit RPC3 [K03023]
Polr3G (121598351): DNA-directed RNA polymerase III subunit RPC7 [K03024]
Polr3F (121598469): DNA-directed RNA polymerase III subunit RPC6 [K03025]
RpIIIC53 (121603401): DNA-directed RNA polymerase III subunit RPC4 [K03026]
Polr1C (121597157): DNA-directed RNA polymerases I and III subunit RPAC1 [K03027]
Polr3E (121593028): DNA-directed RNA polymerase III subunit RPC5 [K14721]
Polr3I (121592366): DNA-directed RNA polymerase III subunit RPC9 [K25304]
